Two-component system - Fructilactobacillus fructivorans
KEGG pathway lfv02020
Organism: Fructilactobacillus fructivorans (Prokaryotes > Bacteria > Bacilli > Fructilactobacillus)
Projected from a reference pathway through KEGG orthologs, so not all of it need apply to this organism.
Class: Environmental Information Processing > Signal transduction

Two-component signal transduction systems enable bacteria to sense, respond, and adapt to changes in their environment or in their intracellular state. Each two-component system consists of a sensor protein-histidine kinase (HK) and a response regulator (RR). In the prototypical two-component pathway, the sensor HK phosphorylates its own conserved His residue in response to a signal(s) in the environment. Subsequently, the phosphoryl group of HK is transferred onto a specific Asp residue on the RR. The activated RR can then effect changes in cellular physiology, often by regulating gene expression. Two-component pathways thus often enable cells to sense and respond to stimuli by inducing changes in transcription.

[Interactions and regulation (reference wiring, genes placed by orthology)]
* walK activates LF543_00080 [vicR] by phosphorylation.

[Genes]
* LF543_06010: response regulator [K07658]
* pstS (LF543_06015): phosphate ABC transporter substrate-binding protein PstS family protein [K02040]
* LF543_00105: PDZ domain-containing protein [K04771; EC 3.4.21.107]
* walK (LF543_00085): cell wall metabolism sensor histidine kinase WalK [K07652; EC 2.7.13.3]
* LF543_00080: response regulator [K07668]
* dnaA (LF543_00005): chromosomal replication initiator protein DnaA [K02313]
* mprF (LF543_05420): bifunctional lysylphosphatidylglycerol flippase/synthetase MprF [K14205; EC 2.3.2.3]
* citC (LF543_03935): [citrate (pro-3S)-lyase] ligase [K01910; EC 6.2.1.22]
* citD (LF543_03930): citrate lyase acyl carrier protein [K01646]
* citE (LF543_03925): citrate (pro-3S)-lyase subunit beta [K01644; EC 4.1.3.34]
* citF (LF543_03920): citrate lyase subunit alpha [K01643; EC 2.8.3.10]
* citX (LF543_03915): citrate lyase holo-[acyl-carrier protein] synthase [K05964; EC 2.7.7.61]
* LF543_03945: NAD-dependent malic enzyme [K00027; EC 1.1.1.38]
* LF543_05290: murein hydrolase regulator LrgA [K05338]
* lrgB (LF543_05295): antiholin-like protein LrgB [K05339]
* glnA (LF543_05580): type I glutamate--ammonia ligase [K01915; EC 6.3.1.2]
* LF543_06525: acetyl-CoA C-acyltransferase [K00626; EC 2.3.1.9]
* LF543_00490: cytochrome ubiquinol oxidase subunit I [K00425; EC 7.1.1.7]
* cydB (LF543_00485): cytochrome d ubiquinol oxidase subunit II [K00426; EC 7.1.1.7]
* LF543_05725: low molecular weight phosphotyrosine protein phosphatase [K25307; EC 3.1.3.48]
* LF543_02175: UDP-N-acetylglucosamine 2-epimerase (non-hydrolyzing) [K01791; EC 5.1.3.14]
